Organism: Daucus carota
Source: MapMan bin assignment (PLAZA 5.0)

Component (1):
DCAR_013723

Component (3):
DCAR_026283, DCAR_026344, DCAR_014343

MapMan bin: Protein translocation > chloroplast > inner envelope TIC translocation system > AAA-ATPase motor complex > FtsH12-FtsHi subcomplex
Identifier: 23.1.3.4.1
Parent bin: Protein translocation > chloroplast > inner envelope TIC translocation system > AAA-ATPase motor complex
Child terms with annotated genes: Protein translocation > chloroplast > inner envelope TIC translocation system > AAA-ATPase motor complex > FtsH12-FtsHi subcomplex > component FtsH12 (1); Protein translocation > chloroplast > inner envelope TIC translocation system > AAA-ATPase motor complex > FtsH12-FtsHi subcomplex > component FtsHi (3)
